Regulon: Vradi05g00790 targets
Species: Vigna radiata
Database: PlantRegMap
Method: promoter motif matches that lie in conserved elements or pass the FunTFBS conservation filter

Targets with a functional binding site (FunTFBS) (70):
Vradi0023s00350, Vradi0070s00110, Vradi0083s00720, Vradi0083s00830, Vradi0129s00060, Vradi0146s00260, Vradi0158s00290, Vradi0183s00160, Vradi0183s00250, Vradi0185s00040, Vradi01g01920, Vradi01g02540, Vradi01g02690, Vradi01g08830, Vradi01g09330, Vradi0215s00310, Vradi0246s00240, Vradi0294s00080, Vradi02g00010, Vradi02g04950, Vradi02g08620, Vradi02g10970, Vradi0320s00030, Vradi0363s00020, Vradi0363s00180,
Vradi0389s00010, Vradi03g02530, Vradi03g03240, Vradi03g07140, Vradi03g07440, Vradi04g00090, Vradi04g09720, Vradi04g09850, Vradi04g10620, Vradi05g02040, Vradi05g05730, Vradi05g11540, Vradi05g14010, Vradi05g16490, Vradi05g18490, Vradi05g21750, Vradi05g22430, Vradi06g00580, Vradi06g02860, Vradi06g03240, Vradi06g04510, Vradi06g07910, Vradi06g08200, Vradi06g08680, Vradi06g11020,
Vradi06g14990, Vradi07g00880, Vradi07g02770, Vradi07g08350, Vradi07g13170, Vradi07g26580, Vradi07g26740, Vradi07g28050, Vradi08g03230, Vradi08g07550, Vradi08g08590, Vradi08g14200, Vradi09g01690, Vradi09g04970, Vradi10g01280, Vradi10g03920, Vradi10g13190, Vradi11g03520, Vradi11g04620, Vradi11g06010

Targets with a motif in a conserved element (465):
Vradi0007s00870, Vradi0007s00890, Vradi0007s01120, Vradi0007s01490, Vradi0007s01660, Vradi0007s01710, Vradi0007s02090, Vradi0007s02240, Vradi0007s02250, Vradi0007s02300, Vradi0023s00320, Vradi0043s00470, Vradi0043s00590, Vradi0043s00800, Vradi0048s00720, Vradi0048s00890, Vradi0051s00130, Vradi0051s00190, Vradi0070s00340, Vradi0086s00180, Vradi0086s00190, Vradi0086s00460, Vradi0086s00490, Vradi0095s00170, Vradi0095s00190,
Vradi0100s00010, Vradi0100s00250, Vradi0108s00120, Vradi0111s00330, Vradi0122s00030, Vradi0129s00190, Vradi0129s00230, Vradi0129s00270, Vradi0134s00350, Vradi0147s00010, Vradi0149s00110, Vradi0149s00230, Vradi0153s00250, Vradi0153s00350, Vradi0153s00430, Vradi0153s00540, Vradi0154s00210, Vradi0154s00260, Vradi0158s00310, Vradi0158s00480, Vradi0160s00170, Vradi0160s00270, Vradi0160s00330, Vradi0161s00510, Vradi0167s00240,
Vradi0169s00280, Vradi0170s00050, Vradi0179s00350, Vradi0183s00310, Vradi0194s00280, Vradi0194s00310, Vradi0194s00340, Vradi0198s00060, Vradi01g00450, Vradi01g01040, Vradi01g01050, Vradi01g02670, Vradi01g02830, Vradi01g02870, Vradi01g03230, Vradi01g03570, Vradi01g03720, Vradi01g04230, Vradi01g04560, Vradi01g05450, Vradi01g05640, Vradi01g05930, Vradi01g05960, Vradi01g06400, Vradi01g07580,
Vradi01g07750, Vradi01g07940, Vradi01g08430, Vradi01g09130, Vradi01g09460, Vradi01g09600, Vradi01g10480, Vradi01g11020, Vradi01g11150, Vradi01g11730, Vradi01g11830, Vradi01g12360, Vradi0201s00170, Vradi0223s00300, Vradi0223s00430, Vradi0227s00050, Vradi0228s00070, Vradi0228s00120, Vradi0233s00090, Vradi0235s00090, Vradi0246s00010, Vradi0246s00230, Vradi0269s00030, Vradi0270s00060, Vradi0273s00180,
Vradi0275s00110, Vradi0294s00020, Vradi02g00100, Vradi02g00120, Vradi02g01690, Vradi02g01790, Vradi02g01960, Vradi02g02090, Vradi02g02280, Vradi02g02330, Vradi02g03210, Vradi02g03350, Vradi02g04290, Vradi02g04410, Vradi02g04990, Vradi02g06550, Vradi02g06880, Vradi02g06890, Vradi02g07260, Vradi02g07510, Vradi02g07560, Vradi02g07600, Vradi02g07790, Vradi02g08170, Vradi02g08270,
Vradi02g08330, Vradi02g08660, Vradi02g08710, Vradi02g09250, Vradi02g09630, Vradi02g09910, Vradi02g10280, Vradi02g11810, Vradi02g11970, Vradi02g12110, Vradi02g12180, Vradi02g12280, Vradi02g12320, Vradi02g12380, Vradi02g12700, Vradi02g13720, Vradi02g13750, Vradi02g13800, Vradi02g14200, Vradi0303s00010, Vradi0361s00070, Vradi0377s00020, Vradi0380s00110, Vradi0393s00120, Vradi0394s00030,
Vradi0394s00060, Vradi0399s00030, Vradi03g00490, Vradi03g00950, Vradi03g02010, Vradi03g02200, Vradi03g02660, Vradi03g03560, Vradi03g04410, Vradi03g05070, Vradi03g05500, Vradi03g06210, Vradi03g06270, Vradi03g06590, Vradi03g06730, Vradi03g07590, Vradi03g07750, Vradi03g08680, Vradi03g09390, Vradi03g09550, Vradi03g10110, Vradi03g10190, Vradi0401s00010, Vradi0405s00040, Vradi0406s00020,
Vradi0417s00040, Vradi0417s00080, Vradi0426s00030, Vradi0445s00010, Vradi0445s00020, Vradi0473s00030, Vradi0473s00050, Vradi04g00060, Vradi04g00430, Vradi04g01040, Vradi04g01240, Vradi04g01930, Vradi04g02240, Vradi04g02690, Vradi04g02980, Vradi04g03590, Vradi04g05140, Vradi04g05250, Vradi04g06150, Vradi04g06330, Vradi04g07690, Vradi04g07770, Vradi04g07820, Vradi04g08740, Vradi04g08880,
Vradi04g09710, Vradi0535s00010, Vradi05g00110, Vradi05g00370, Vradi05g00380, Vradi05g00540, Vradi05g00990, Vradi05g02760, Vradi05g03210, Vradi05g03460, Vradi05g04160, Vradi05g04820, Vradi05g05180, Vradi05g05530, Vradi05g05910, Vradi05g06450, Vradi05g06640, Vradi05g06740, Vradi05g07040, Vradi05g07120, Vradi05g07750, Vradi05g07820, Vradi05g08140, Vradi05g08380, Vradi05g08500,
Vradi05g08740, Vradi05g08930, Vradi05g09190, Vradi05g09550, Vradi05g10270, Vradi05g10690, Vradi05g10720, Vradi05g11110, Vradi05g11120, Vradi05g11180, Vradi05g12120, Vradi05g12330, Vradi05g12650, Vradi05g12690, Vradi05g12860, Vradi05g13530, Vradi05g13620, Vradi05g13790, Vradi05g14350, Vradi05g14360, Vradi05g14380, Vradi05g16240, Vradi05g16680, Vradi05g16760, Vradi05g17330,
Vradi05g17670, Vradi05g18420, Vradi05g19030, Vradi05g19430, Vradi05g19960, Vradi05g20290, Vradi05g20590, Vradi05g20640, Vradi05g21200, Vradi05g21220, Vradi05g22000, Vradi05g22010, Vradi05g22170, Vradi05g23110, Vradi05g23150, Vradi0604s00010, Vradi06g00340, Vradi06g00620, Vradi06g01050, Vradi06g01340, Vradi06g02840, Vradi06g04420, Vradi06g05860, Vradi06g07860, Vradi06g09680,
Vradi06g09750, Vradi06g11060, Vradi06g14870, Vradi06g14890, Vradi06g14900, Vradi06g15390, Vradi06g16870, Vradi07g00230, Vradi07g00380, Vradi07g00530, Vradi07g00680, Vradi07g01030, Vradi07g01060, Vradi07g01380, Vradi07g01400, Vradi07g03150, Vradi07g03200, Vradi07g03460, Vradi07g06140, Vradi07g06620, Vradi07g06860, Vradi07g07410, Vradi07g08430, Vradi07g09750, Vradi07g09790,
Vradi07g09940, Vradi07g10200, Vradi07g10240, Vradi07g10250, Vradi07g10420, Vradi07g10790, Vradi07g11410, Vradi07g12380, Vradi07g13020, Vradi07g13030, Vradi07g13500, Vradi07g14180, Vradi07g15140, Vradi07g15820, Vradi07g16170, Vradi07g16740, Vradi07g17060, Vradi07g17480, Vradi07g17600, Vradi07g18250, Vradi07g18560, Vradi07g18610, Vradi07g18830, Vradi07g19010, Vradi07g19030,
Vradi07g22450, Vradi07g24400, Vradi07g24470, Vradi07g24970, Vradi07g25240, Vradi07g25480, Vradi07g26050, Vradi07g27240, Vradi07g28000, Vradi07g28220, Vradi07g28390, Vradi07g28470, Vradi07g28560, Vradi07g28570, Vradi07g28640, Vradi07g28690, Vradi07g28820, Vradi07g29060, Vradi07g29410, Vradi07g29420, Vradi07g29890, Vradi07g30040, Vradi07g30050, Vradi08g00380, Vradi08g00420,
Vradi08g01910, Vradi08g02140, Vradi08g03050, Vradi08g03180, Vradi08g03720, Vradi08g03780, Vradi08g03800, Vradi08g05140, Vradi08g07720, Vradi08g08610, Vradi08g09390, Vradi08g10860, Vradi08g11030, Vradi08g11580, Vradi08g12080, Vradi08g12840, Vradi08g14560, Vradi08g15330, Vradi08g16060, Vradi08g16240, Vradi08g16500, Vradi08g17200, Vradi08g17310, Vradi08g18010, Vradi08g18170,
Vradi08g18200, Vradi08g18270, Vradi08g19020, Vradi08g20690, Vradi08g20800, Vradi08g20960, Vradi08g21260, Vradi08g21280, Vradi08g22060, Vradi08g22160, Vradi08g22800, Vradi09g00160, Vradi09g00440, Vradi09g00620, Vradi09g00930, Vradi09g00950, Vradi09g02210, Vradi09g02500, Vradi09g02580, Vradi09g05080, Vradi09g05150, Vradi09g06200, Vradi09g06370, Vradi09g07000, Vradi09g07290,
Vradi09g08830, Vradi09g09450, Vradi10g00080, Vradi10g01060, Vradi10g01320, Vradi10g01760, Vradi10g02440, Vradi10g02710, Vradi10g02990, Vradi10g03160, Vradi10g03670, Vradi10g03690, Vradi10g04640, Vradi10g04840, Vradi10g05470, Vradi10g05930, Vradi10g06220, Vradi10g07240, Vradi10g07270, Vradi10g08140, Vradi10g08630, Vradi10g09110, Vradi10g09360, Vradi10g09460, Vradi10g09800,
Vradi10g09920, Vradi10g10280, Vradi10g10680, Vradi10g10890, Vradi10g11210, Vradi10g11370, Vradi10g12000, Vradi10g12260, Vradi10g12450, Vradi10g13060, Vradi10g13340, Vradi11g01580, Vradi11g02610, Vradi11g02840, Vradi11g02950, Vradi11g03480, Vradi11g03670, Vradi11g03810, Vradi11g03840, Vradi11g03950, Vradi11g04100, Vradi11g04640, Vradi11g04970, Vradi11g04990, Vradi11g05130,
Vradi11g05560, Vradi11g05730, Vradi11g06220, Vradi11g06230, Vradi11g06520, Vradi11g07010, Vradi11g07670, Vradi11g08040, Vradi11g08330, Vradi11g09130, Vradi11g10270, Vradi11g10320, Vradi11g10770, Vradi11g12770, Vradi11g12970
